Organism: Gallus gallus

Ligands in cell-cell communication lists:
C3: listed by ConnectomeDB2025; inferred from the human pair; PMID 19164292, 30566277
FCER2: listed by ConnectomeDB2025; inferred from the human pair; PMID 16172256, 16785534, 7515913
IFNA3 (Interferon type A3): listed by ConnectomeDB2025; inferred from the human pair; PMID 16785534

Receptor: C4BPS2